Organism: Trichinella papuae. Proteins placed by automatic annotation (unreviewed entries).

Sub-pathway: D-glyceraldehyde 3-phosphate and glycerone phosphate from D-glucose
Step 1 of 4: hexokinase (EC 2.7.1.1); glucokinase (EC 2.7.1.2). Genes: T10_8892 (A0A0V1N5U1)
  D-glucose + ATP = D-glucose 6-phosphate + ADP + H(+) [RHEA:17825]
  a D-hexose + ATP = a D-hexose 6-phosphate + ADP + H(+) [RHEA:22740]
Step 1 of 4: hexokinase (EC 2.7.1.1); glucokinase (EC 2.7.1.2). Genes: Hex-t2 (T10_9253, A0A0V1N206)
  D-glucose + ATP = D-glucose 6-phosphate + ADP + H(+) [RHEA:17825]
  a D-hexose + ATP = a D-hexose 6-phosphate + ADP + H(+) [RHEA:22740]
  D-fructose + ATP = D-fructose 6-phosphate + ADP + H(+) [RHEA:16125]
Step 2 of 4: glucose-6-phosphate isomerase (EC 5.3.1.9). Genes: GPI (T10_9465, A0A0V1N397)
  alpha-D-glucose 6-phosphate = beta-D-fructose 6-phosphate [RHEA:11816]
Step 3 of 4: 6-phosphofructokinase (EC 2.7.1.11). Genes: PFK (T10_4168, A0A0V1MCK9), PFK (T10_10932, A0A0V1MLL0)
  beta-D-fructose 6-phosphate + ATP = beta-D-fructose 1,6-bisphosphate + ADP + H(+) [RHEA:16109]
Step 4 of 4: fructose-bisphosphate aldolase (EC 4.1.2.13). Genes: aldo-1 (T10_2138, A0A0V1ME98)
  beta-D-fructose 1,6-bisphosphate = D-glyceraldehyde 3-phosphate + dihydroxyacetone phosphate [RHEA:14729]

Sub-pathway: D-glyceraldehyde 3-phosphate from glycerone phosphate
Step 1 of 1: triose-phosphate isomerase (EC 5.3.1.1). Genes: tpi-1 (T10_10113, A0A0V1MCQ4)
  D-glyceraldehyde 3-phosphate = dihydroxyacetone phosphate [RHEA:18585]

Sub-pathway: pyruvate from D-glyceraldehyde 3-phosphate
Step 1 of 5: glyceraldehyde-3-phosphate dehydrogenase (phosphorylating) (EC 1.2.1.12); glyceraldehyde-3-phosphate dehydrogenase (NAD(P)(+)) (phosphorylating) (EC 1.2.1.59). Genes: gpd-1 (T10_13407, A0A0V1N1H7)
  D-glyceraldehyde 3-phosphate + phosphate + NAD(+) = (2R)-3-phospho-glyceroyl phosphate + NADH + H(+) [RHEA:10300]
Step 2 of 5: phosphoglycerate kinase (EC 2.7.2.3). Genes: pgk-1 (T10_5933, A0A0V1MTY6)
  (2R)-3-phosphoglycerate + ATP = (2R)-3-phospho-glyceroyl phosphate + ADP [RHEA:14801]
Step 3 of 5: phosphoglycerate mutase (2,3-diphosphoglycerate-dependent) (EC 5.4.2.11); phosphoglycerate mutase (2,3-diphosphoglycerate-independent) (EC 5.4.2.12). Genes: gpmI (T10_7946, A0A0V1N031)
  (2R)-2-phosphoglycerate = (2R)-3-phosphoglycerate [RHEA:15901]
Step 5 of 5: pyruvate kinase (EC 2.7.1.40). Genes: PKM (T10_11060, A0A0V1MLQ6), PyK (T10_9302, A0A0V1N882)
  pyruvate + ATP = phosphoenolpyruvate + ADP + H(+) [RHEA:18157]

Not placed at a step:
Other members. Genes: PFK1 (T10_3297, A0A0V1LZ16), enol-1 (T10_4193, A0A0V1M4J0)

Pathway: glycolysis (carbohydrate degradation) in Trichinella papuae.
